Asparagine biosynthesis in Gilliamella apicola wkB1

Genome GCF_000599985.1 (Gammaproteobacteria); 2 of 2 orthologous groups present.

- AsnA, Asparagine synthetase A (COG2502; EC 6.3.1.1): GAPWK_RS08860 (WP_025315875.1, 330 aa)
  L-aspartate + NH4(+) + ATP = L-asparagine + AMP + diphosphate + H(+)
- AsnB, Asparagine synthetase B (glutamine-hydrolyzing) (COG0367; EC 6.3.5.4): GAPWK_RS00310 (WP_025314311.1, 557 aa)
  L-aspartate + L-glutamine + ATP + H2O = L-asparagine + L-glutamate + AMP + diphosphate + H(+)
